One subsystem of phaeogem Aureococcus anophagefferens, a genome-scale metabolic model of Aureococcus anophagefferens: 3 reactions and 5 genes.

- 4 H2O + GTP => 3 H+ + 2 phosphate + 2,5-diamino-6-(5-phospho-D-ribosylamino)pyrimidin-4(3H)-one + formate in the cytosol. GTP 7,8-8,9-dihydrolase (pyrophosphate-forming), encoded by (EGB08284) or (EGB11708) or (EGB11980) or (EGB10406).
- D-erythro-7,8-dihydroneopterin => glycolaldehyde + 6-(hydroxymethyl)-7,8-dihydropterin in the cytosol. 2-Amino-4-hydroxy-6-(D-erythro-1,2,3-trihydroxypropyl)-7,8-, encoded by EGB11190.
- 6-(hydroxymethyl)-7,8-dihydropterin + ATP => H+ + (7,8-dihydropterin-6-yl)methyl diphosphate + AMP in the cytosol. ATP:2-amino-4-hydroxy-6-hydroxymethyl-7,8-dihydropteridine, encoded by EGB11190.

Genes: EGB08284, EGB11708, EGB11980, EGB10406, EGB11190

Subsystem: 6-hydroxymethyl-dihydropterin diphosphate biosynthesis III (Chlamydia)